# Naphthalene degradation - Listeria ivanovii subsp. ivanovii PAM 55
KEGG pathway liv00626
Organism: Listeria ivanovii subsp. ivanovii PAM 55 (Prokaryotes > Bacteria > Bacilli > Listeria)
Genes are placed on KEGG's reference pathway by orthology. The organism may not use every step.
Class: Metabolism > Xenobiotics biodegradation and metabolism

## Reactions
* 1-Hydroxymethylnaphthalene => 1-Naphthaldehyde. 1-Hydroxymethylnaphthalene + NAD+ <=> 1-Naphthaldehyde + NADH + H+ (R06917, EC 1.1.1.1). Catalysed by acetaldehyde dehydrogenase / alcohol dehydrogenase: LIV_1600.
* (2-Naphthyl)methanol => 2-Naphthaldehyde. (2-Naphthyl)methanol + NAD+ <=> 2-Naphthaldehyde + NADH + H+ (R06927, EC 1.1.1.1). Catalysed by acetaldehyde dehydrogenase / alcohol dehydrogenase: LIV_1600.
